L-lysine biosynthesis via DAP pathway in Streptoalloteichus hindustanus

Class: Amino-acid biosynthesis. Proteins placed by automatic annotation (unreviewed entries).

Sub-pathway: (S)-tetrahydrodipicolinate from L-aspartate
Step 1 of 4: aspartate kinase (EC 2.7.2.4). Genes: SAMN05444320_101849 (A0A1M4VQH7), SAMN05444320_105385 (A0A1M5FEB4)
  L-aspartate + ATP = 4-phospho-L-aspartate + ADP [RHEA:23776]
Step 2 of 4: aspartate-semialdehyde dehydrogenase (EC 1.2.1.11). Genes: asd (SAMN05444320_101850, A0A1M4VPX6)
  L-aspartate 4-semialdehyde + phosphate + NADP(+) = 4-phospho-L-aspartate + NADPH + H(+) [RHEA:24284]
Step 3 of 4: 4-hydroxy-tetrahydrodipicolinate synthase (EC 4.3.3.7). Genes: dapA (SAMN05444320_103301, A0A1M5AXD3), dapA (SAMN05444320_104618, A0A1M5DVA1)
  L-aspartate 4-semialdehyde + pyruvate = (2S,4S)-4-hydroxy-2,3,4,5-tetrahydrodipicolinate + H2O + H(+) [RHEA:34171]
Step 4 of 4: 4-hydroxy-tetrahydrodipicolinate reductase (EC 1.17.1.8). Genes: dapB (SAMN05444320_103316, A0A1M5AYU9)
  (S)-2,3,4,5-tetrahydrodipicolinate + NADP(+) + H2O = (2S,4S)-4-hydroxy-2,3,4,5-tetrahydrodipicolinate + NADPH + H(+) [RHEA:35331]
  (S)-2,3,4,5-tetrahydrodipicolinate + NAD(+) + H2O = (2S,4S)-4-hydroxy-2,3,4,5-tetrahydrodipicolinate + NADH + H(+) [RHEA:35323]

Sub-pathway: LL-2,6-diaminopimelate from (S)-tetrahydrodipicolinate (succinylase route)
Step 1 of 3: 2,3,4,5-tetrahydropyridine-2,6-dicarboxylate N-succinyltransferase (EC 2.3.1.117). Genes: dapD (SAMN05444320_10879, A0A1M5J045)
  (S)-2,3,4,5-tetrahydrodipicolinate + succinyl-CoA + H2O = (S)-2-succinylamino-6-oxoheptanedioate + CoA [RHEA:17325]

Sub-pathway: DL-2,6-diaminopimelate from LL-2,6-diaminopimelate
Step 1 of 1: diaminopimelate epimerase (EC 5.1.1.7). Genes: dapF (SAMN05444320_103446, A0A1M5B8G2)
  (2S,6S)-2,6-diaminopimelate = meso-2,6-diaminopimelate [RHEA:15393]

Sub-pathway: L-lysine from DL-2,6-diaminopimelate
Step 1 of 1: diaminopimelate decarboxylase (EC 4.1.1.20). Genes: lysA (SAMN05444320_101308, A0A1M4U5V0), lysA (SAMN05444320_10624, A0A1M5G9B0)
  meso-2,6-diaminopimelate + H(+) = L-lysine + CO2 [RHEA:15101]
